Thiamine metabolism in unclassified Blautia (metagenomic species pangenome msp_1718)
Subsystem of Gut microbiome atlas model msp_1718, a genome-scale metabolic model of unclassified Blautia (metagenomic species pangenome msp_1718). It holds 8 reactions.
The model file names no subsystems; reactions are grouped by the subsystem or pathway that their identifiers have in BiGG, VMH, KEGG or MetaCyc, so a group may be only a fragment of its pathway.

1. ATP:4-amino-5-hydroxymethyl-2-methylpyrimidine 5-phosphotransferase, EC 2.7.1.49
   ATP + Toxopyrimidine => ADP + 4-Amino-5-phosphomethyl-2-methylpyrimidine  (cytosol)

2. ATP:4-amino-2-methyl-5-phosphomethylpyrimidine phosphotransferase, EC 2.7.4.7
   ATP + 4-Amino-5-phosphomethyl-2-methylpyrimidine <=> ADP + 4-Amino-2-methyl-5-diphosphomethylpyrimidine  (cytosol)

3. 2-Methyl-4-amino-5-hydroxymethylpyrimidine-diphosphate:4-methyl-5-, EC 2.5.1.3
   H+ + 4-Methyl-5--2-phosphoethyl-thiazole + 4-Amino-2-methyl-5-diphosphomethylpyrimidine <=> PPi + Thiamine phosphate  (cytosol)

4. thiamin phosphatase, extracellular, EC 3.1.3.-, 3.1.3.2
   H2O + Thiamine phosphate => Phosphate + H+ + Thiamin  (cytosol)

5. ATP:thiamin pyrophosphotransferase, EC 2.7.6.2
   ATP + Thiamin => AMP + TPP  (cytosol)

6. Thiamin diphosphate phosphohydrolase, EC 3.6.1.15
   H2O + TPP => Phosphate + H+ + Thiamine phosphate  (cytosol)

7. 1-Deoxy-D-xylulose-5-phosphate pyruvate-lyase (carboxylating), EC 2.2.1.7
   Pyruvate + H+ + Glyceraldehyde3-phosphate => CO2 + 1-deoxy-D-xylulose5-phosphate  (cytosol)

8. L-cysteine:[ThiI] sulfurtransferase, EC 2.8.1.7
   L-Cysteine + C15811 <=> L-Alanine + C15812  (cytosol)